Organism: Porphyromonas gingivalis W83, genome GCF_000007585.1 (Bacteroidota); 11 of 11 orthologous groups of one pathway present.

- MurA, UDP-N-acetylglucosamine enolpyruvyl transferase (COG0766; EC 2.5.1.7): PG_RS06020 (WP_005874334.1, 434 aa)
  phosphoenolpyruvate + UDP-N-acetyl-alpha-D-glucosamine = UDP-N-acetyl-3-O-(1-carboxyvinyl)-alpha-D-glucosamine + phosphate
- MurB, UDP-N-acetylmuramate dehydrogenase (COG0812; 1.3.1.98): PG_RS05905 (WP_005874070.1, 338 aa)
  UDP-N-acetyl-alpha-D-muramate + NADP(+) = UDP-N-acetyl-3-O-(1-carboxyvinyl)-alpha-D-glucosamine + NADPH + H(+)
- MurC, UDP-N-acetylmuramate-alanine ligase (COG0773; EC 6.3.2.8): PG_RS02575 (WP_005873943.1, 456 aa)
  UDP-N-acetyl-alpha-D-muramate + L-alanine + ATP = UDP-N-acetyl-alpha-D-muramoyl-L-alanine + ADP + phosphate + H(+)
- MurD, UDP-N-acetylmuramoylalanine-D-glutamate ligase (COG0771; EC 6.3.2.9): PG_RS02560 (WP_005873937.1, 450 aa)
  UDP-N-acetyl-alpha-D-muramoyl-L-alanine + D-glutamate + ATP = UDP-N-acetyl-alpha-D-muramoyl-L-alanyl-D-glutamate + ADP + phosphate + H(+)
- MurE, UDP-N-acetylmuramyl tripeptide synthase (COG0769; EC 6.3.2.13): PG_RS02550 (WP_005873938.1, 487 aa)
  UDP-N-acetyl-alpha-D-muramoyl-L-alanyl-D-glutamate + meso-2,6-diaminopimelate + ATP = UDP-N-acetyl-alpha-D-muramoyl-L-alanyl-gamma-D-glutamyl-meso-2,6-diaminopimelate + ADP + phosphate + H(+)
- MurF, UDP-N-acetylmuramyl pentapeptide synthase (COG0770; EC 6.3.2.10): PG_RS04835 (WP_005873647.1, 823 aa), PG_RS04890 (WP_005873680.1, 434 aa)
  UDP-N-acetyl-alpha-D-muramoyl-L-alanyl-gamma-D-glutamyl-L-lysine + D-alanyl-D-alanine + ATP = UDP-N-acetyl-alpha-D-muramoyl-L-alanyl-gamma-D-glutamyl-L-lysyl-D-alanyl-D-alanine + ADP + phosphate + H(+)
- Rfe, UDP-N-acetylmuramyl pentapeptide phosphotransferase/UDP-N-acetylglucosamine-1-phosphate transferase (COG0472; EC 2.7.8.13): PG_RS00495 (WP_010955924.1, 378 aa), PG_RS02555 (WP_004585117.1, 419 aa)
  UDP-N-acetyl-alpha-D-muramoyl-L-alanyl-gamma-D-glutamyl-L-lysyl-D-alanyl-D-alanine + di-trans,octa-cis-undecaprenyl phosphate = Mur2Ac(oyl-L-Ala-gamma-D-Glu-L-Lys-D-Ala-D-Ala)-di-trans,octa-cis-undecaprenyl diphosphate + UMP
- MurG, UDP-N-acetylglucosamine:LPS N-acetylglucosamine transferase (COG0707; EC 2.4.1.227): PG_RS02570 (WP_004585120.1, 379 aa)
  Mur2Ac(oyl-L-Ala-gamma-D-Glu-L-Lys-D-Ala-D-Ala)-di-trans,octa-cis-undecaprenyl diphosphate + UDP-N-acetyl-alpha-D-glucosamine = beta-D-GlcNAc-(1->4)-Mur2Ac(oyl-L-Ala-gamma-D-Glu-L-Lys-D-Ala-D-Ala)-di-trans,octa-cis-undecaprenyl diphosphate + UDP + H(+)
- MurI, Glutamate racemase (COG0796; EC 5.1.1.3): PG_RS03095 (WP_005873567.1, 274 aa)
  L-glutamate = D-glutamate
- DdlA, D-alanine-D-alanine ligase (COG1181; EC 6.3.2.4): PG_RS03190 (WP_005873618.1, 330 aa)
  2 D-alanine + ATP = D-alanyl-D-alanine + ADP + phosphate + H(+)
- Alr, Alanine racemase (COG0787; EC 5.1.1.1): PG_RS04835 (WP_005873647.1, 823 aa)
  L-alanine = D-alanine

Pathway or system: Mureine biosynthesis.
